DUMP biosynthesis in Algibacter marinivivus

Class: Pyrimidine metabolism. Proteins placed by automatic annotation (unreviewed entries).

Sub-pathway: dUMP from dCTP (dUTP route)
Step 2 of 2: dUTP diphosphatase (EC 3.6.1.23). Genes: dut (DIS18_04660, A0A2U2X7U1)
  dUTP + H2O = dUMP + diphosphate + H(+) [RHEA:10248]
